Organism: Saccharothrix saharensis. Proteins placed by automatic annotation (unreviewed entries).

Other members. Genes: FHX81_2648 (A0A543JBY4), FHX81_7557 (A0A543JQK7)

Pathway: phytoene biosynthesis (carotenoid biosynthesis) in Saccharothrix saharensis.
